L-valine degradation in Pseudomonas moraviensis

Class: Amino-acid degradation. Proteins placed by automatic annotation (unreviewed entries).

Member: 3-hydroxyisobutyrate dehydrogenase (EC 1.1.1.31). Genes: mmsB (CKQ80_10195, A0A2A2PJ74)
  3-hydroxy-2-methylpropanoate + NAD(+) = 2-methyl-3-oxopropanoate + NADH + H(+) [RHEA:17681]
